AGORA2 Corynebacterium amycolatum SK46: Valine, leucine, and isoleucine metabolism
Organism: Corynebacterium amycolatum SK46
36 reactions and 28 genes.

reaction | equation | compartment | EC | gene rule | PMID
3HBCOAHL: 3-hydroxyisobutyryl-CoA hydrolase | (S)-3-Hydroxyisobutyryl-CoA + H2O → 3-hydroxy-2-methylpropanoate + CoA + H+ | cytosol | 3.1.2.4 | g.2252.peg.571 or g.2252.peg.571 | -
HIBD: 3 hydroxyisobutyrate dehydrogenase | 3-hydroxy-2-methylpropanoate + NAD+ → 2-methyl-3-oxopropanoate + H+ + NADH | cytosol | 1.1.1.31 | g.2252.peg.294 or g.2252.peg.2082 | -
3MEBCOADH: 3-methylbutanoyl-CoA:enzyme N6-(dihydrolipoyl)lysine | dihydrolipoamide + Isovaleryl-CoA ⇌ S-(2-Methylbutanoyl)-dihydrolipoamide + CoA | cytosol | 2.3.1.168 | g.2252.peg.908 | -
2MEBCOADH: (S)-2-methylbutanoyl-CoA:enzyme N6-(dihydrolipoyl)lysine S-(2-methylbutanoyl)transferase | 2-methylbutanoyl-CoA(4-) + dihydrolipoamide ⇌ S-(2-Methylbutanoyl)-dihydrolipoamide + CoA | cytosol | 2.3.1.168 | g.2252.peg.908 | -
ACOAD8: 3-Methylbutanoyl-CoA:(acceptor) 2,3-oxidoreductase | FAD + Isovaleryl-CoA ⇌ 3-methylbut-2-enoyl-CoA(4-) + FADH2 | cytosol | 1.3.8.4 | g.2252.peg.1945 | -
MCCCr: Methylcrotonyl-CoA carboxylase | 3-methylbut-2-enoyl-CoA(4-) + ATP + Bicarbonate ⇌ trans-3-methylglutaconyl-CoA(5-) + ADP + H+ + phosphate | cytosol | 6.4.1.4 | g.2252.peg.1000 and unknown gene | -
ACOADH2: acyl-CoA dehydrogenase (Isobutiryl-CoA) | 2 isobutyryl-CoA(4-) + O2 → 2 2-Methylprop-2-enoyl-CoA + 2 H2O | cytosol | 1.3.8.1 | g.2252.peg.1038 or g.2252.peg.1178 or g.2252.peg.480 | -
IBCOAMPO: 2-Methylpropanoyl-coa[c]:(acceptor) 2,3-oxidoreductase | FAD + isobutyryl-CoA(4-) ⇌ 2-Methylprop-2-enoyl-CoA + FADH2 | cytosol | 1.3.8.1, 1.3.8.7, 1.3.99.12 | g.2252.peg.1837 | -
DHAD1: dihydroxy-acid dehydratase (2,3-dihydroxy-3-methylbutanoate) | (R)-2,3-Dihydroxy-3-methylbutanoate → 3-methyl-2-oxobutanoate + H2O | cytosol | 4.2.1.9 | 553204.6.202.peg | -
3MOBS: 3-methyl-2-oxobutanoate synthase | 3-Carboxy-3-hydroxy-4-methylpentanoate + CoA + H+ ⇌ 3-methyl-2-oxobutanoate + Acetyl-CoA + H2O | cytosol | 2.3.3.13, 4.1.3.12 | 553204.6.2110.peg | -
VALTA: Valine Transaminase | 2-Oxoglutarate + L-valine ⇌ 3-methyl-2-oxobutanoate + L-glutamate | cytosol | 2.6.1.42, 2.6.1.6 | 553204.6.1379_18.peg | -
ILETA: Isoleucine Transaminase | 2-Oxoglutarate + L-isoleucine ⇌ 3-methyl-2-oxopentanoate + L-glutamate | cytosol | 2.6.1.42 | 553204.6.1379_18.peg | -
OIVD3: 2-oxoisovalerate dehydrogenase (acylating; 3-methyl-2-oxopentanoate) | 3-methyl-2-oxopentanoate + CoA + NAD+ → 2-methylbutanoyl-CoA(4-) + CO2 + NADH | cytosol | 1.2.1.25 | - | -
2MECOAOX: (S)-2-methylbutanoyl-coa[c]:acceptor 2,3-oxidoreductase | 2-methylbutanoyl-CoA(4-) + FAD ⇌ 2-methylcrotonoyl-CoA(4-) + FADH2 | cytosol | 1.3.8.1, 1.3.8.7, 1.3.99.12 | g.2252.peg.1837 | -
ACOAD20: (S)-2-methylbutanoyl-CoA:oxygen 2,3-oxidoreductase | 2 2-methylbutanoyl-CoA(4-) + O2 → 2 2-methylcrotonoyl-CoA(4-) + 2 H2O | cytosol | 1.3.8.1 | g.2252.peg.1178 or g.2252.peg.1038 or g.2252.peg.480 | -
LEUTA: Leucine Transaminase | 2-Oxoglutarate + L-leucine ⇌ 4-methyl-2-oxopentanoate + L-glutamate | cytosol | 2.6.1.42, 2.6.1.6, 2.6.1.67 | 553204.6.1379_18.peg | -
DHLCOALT: 2-methylpropanoyl-coa[c]:enzyme N6-(dihydrolipoyl)lysine | dihydrolipoamide + isobutyryl-CoA(4-) ⇌ S-(2-Methylpropanoyl)-dihydrolipoamide + CoA | cytosol | 2.3.1.168 | g.2252.peg.908 | -
IPMD2: (2R,3S)-3-methylmalate:NAD+ oxidoreductase | D-erythro-3-Methylmalate + NAD+ → 2-Oxobutanoate + CO2 + NADH | cytosol | - | 553204.6.1342.peg or 553204.6.189.peg | -
ACHBPL: (S)-2-Aceto-2-hydroxybutanoate pyruvate-lyase (carboxylating) | 2-Oxobutanoate + Hydroxy ethyl Thiamin diphosphate ⇌ (S)-2-Aceto-2-hydroxybutanoate + Thiamine diphosphate | cytosol | 2.2.1.6 | 553204.6.197_7.peg or 553204.6.198_6.peg | -
2AHBUTI: (S)-2-Aceto-2-hydroxybutanoate isomerase | (S)-2-Aceto-2-hydroxybutanoate ⇌ (R)-3-Hydroxy-3-methyl-2-oxopentanoate | cytosol | 1.1.1.86, 5.4.99.3 | g.2252.peg.1874 or g.2252.peg.1874 | -
23DHMPO: (R)-2,3-Dihydroxy-3-methylpentanoate:NADP+ oxidoreductase | (R)-2,3-Dihydroxy-3-methylpentanoate + NADP+ ⇌ (R)-3-Hydroxy-3-methyl-2-oxopentanoate + H+ + NADPH | cytosol | 1.1.1.86 | g.2252.peg.1874 or g.2252.peg.1874 | -
KARA2: ketol-acid reductoisomerase (2-Acetolactate) | (S)-2-Aceto-2-hydroxybutanoate + H+ + NADPH ⇌ (R)-2,3-Dihydroxy-3-methylpentanoate + NADP+ | cytosol | 1.1.1.86 | 553204.6.196.peg | -
DHAD2: Dihydroxy-acid dehydratase (2,3-dihydroxy-3-methylpentanoate) | (R)-2,3-Dihydroxy-3-methylpentanoate → 3-methyl-2-oxopentanoate + H2O | cytosol | 4.2.1.9 | 553204.6.202.peg | -
ACLS_a: pyruvatethiamin diphosphate acetaldehydetransferase | H+ + Pyruvate + Thiamine diphosphate → CO2 + Hydroxy ethyl Thiamin diphosphate | cytosol | 2.2.1.6 | 553204.6.peg.197 or 553204.6.peg.198 | -
ACLS_b: 2-Acetolactate pyruvate-lyase (carboxylating) | (S)-2-Acetolactate + Thiamine diphosphate ⇌ Hydroxy ethyl Thiamin diphosphate + Pyruvate | cytosol | 2.2.1.6 | 553204.6.197_7.peg or 553204.6.198_6.peg | -
LPAMS: Lipoamide synthase | S-Acetyldihydrolipoamide + Thiamine diphosphate → Hydroxy ethyl Thiamin diphosphate + lipoamide | cytosol | 1.2.4.1 | g.2252.peg.188 | -
IPMDr: 3-isopropylmalate dehydrogenase (EC 1.1.1.85) | 3-Carboxy-2-hydroxy-4-methylpentanoate + NAD+ ⇌ 3-Carboxy-4-methyl-2-oxopentanoate + H+ + NADH | cytosol | 1.1.1.85 | 553204.6.1342.peg or 553204.6.189.peg | -
OMCDC: 2-Oxo-4-methyl-3-carboxypentanoate decarboxylation | 3-Carboxy-4-methyl-2-oxopentanoate + H+ → 4-methyl-2-oxopentanoate + CO2 | cytosol | 1.1.1.85 | - | -
IPPMIa: 3-isopropylmalate dehydratase | 3-Carboxy-2-hydroxy-4-methylpentanoate ⇌ 2-Isopropylmaleate + H2O | cytosol | 4.2.1.33 | 553204.6.163_16.peg or 553204.6.164_15.peg | -
IPPMIb: 2-isopropylmalate hydratase | 2-Isopropylmaleate + H2O ⇌ 3-Carboxy-3-hydroxy-4-methylpentanoate | cytosol | 4.2.1.33 | 553204.6.163_16.peg or 553204.6.164_15.peg | -
KARA1: ketol-acid reductoisomerase (2,3-dihydroxy-3-methylbutanoate) | (R)-2,3-Dihydroxy-3-methylbutanoate + NADP+ ⇌ (S)-2-Acetolactate + H+ + NADPH | cytosol | 1.1.1.86 | 553204.6.196.peg | -
ALACI: (S)-2-Acetolactate isomerase | (S)-2-Acetolactate ⇌ 2-Oxo-3-hydroxyisovalerate | cytosol | 5.4.99.3, 1.1.1.86 | 553204.6.196.peg | -
KARA3: ketol-acid reductoisomerase (2,3-dihydroxy-3-methylbutanoate) | (R)-2,3-Dihydroxy-3-methylbutanoate + NADP+ ⇌ 2-Oxo-3-hydroxyisovalerate + H+ + NADPH | cytosol | 1.1.1.86 | 553204.6.196.peg | -
MACCOAT: 2-Methylacetyl-CoA thiolase | 2-methylacetoacetyl-CoA(4-) + CoA → Acetyl-CoA + Propanoyl-CoA | cytosol | 2.3.1.16 | g.2252.peg.1434 or g.2252.peg.2034 or g.2252.peg.438 | -
MMCD: Methylmalonyl Coenzyme A Decarboxylase | H+ + (S)-methylmalonyl-CoA(5-) → CO2 + Propanoyl-CoA | cytosol | 4.1.1.9 | - | -
OCOAT1: 3-oxoacid CoA-transferase (Succinyl-CoA: acetoacetate) | Acetoacetate + Succinyl-CoA → Acetoacetyl-CoA + Succinate | cytosol | 2.8.3.5 | g.2252.peg.1822 | -

Genes: g.2252.peg.1874, g.2252.peg.908, g.2252.peg.1837, g.2252.peg.571, 553204.6.2110.peg, 553204.6.197_7.peg, 553204.6.198_6.peg, 553204.6.peg.197, 553204.6.peg.198, g.2252.peg.1178, g.2252.peg.1038, g.2252.peg.480, g.2252.peg.1945, 553204.6.196.peg, 553204.6.202.peg, g.2252.peg.294, g.2252.peg.2082, 553204.6.1379_18.peg, 553204.6.1342.peg, 553204.6.189.peg, 553204.6.163_16.peg, 553204.6.164_15.peg, g.2252.peg.188, g.2252.peg.1434, g.2252.peg.2034, g.2252.peg.438, g.2252.peg.1000, g.2252.peg.1822